Pathway: Cyanoamino acid metabolism - Paucilactobacillus hokkaidonensis
KEGG pathway lho00460
Organism: Paucilactobacillus hokkaidonensis (Prokaryotes > Bacteria > Bacilli > Paucilactobacillus)
Genes are placed on KEGG's reference pathway by orthology. The organism may not use every step.
Only part of this genome's gene assignments is listed here.
Class: Metabolism > Metabolism of other amino acids

Reactions:
  L-Asparagine => L-Aspartate. L-Asparagine + H2O <=> L-Aspartate + Ammonia (R00485, EC 3.5.1.1). Catalysed by L-asparaginase: ansA (LOOC260_108090).
  Dhurrin => (S)-4-Hydroxymandelonitrile. Dhurrin + H2O <=> (S)-4-Hydroxymandelonitrile + beta-D-Glucose (R10035, EC 3.2.1.21). Catalysed by beta-glucosidase: LOOC260_119160.
  Glycine <=> L-Serine. 5,10-Methylenetetrahydrofolate + Glycine + H2O <=> Tetrahydrofolate + L-Serine (R00945, EC 2.1.2.1). Catalysed by glycine hydroxymethyltransferase: glyA (LOOC260_116060).
  Prunasin => Mandelonitrile. Prunasin + H2O <=> Mandelonitrile + D-Glucose (R02558, EC 3.2.1.21). Catalysed by beta-glucosidase: LOOC260_119160.
  Amygdalin => Prunasin. Prunasin + D-Glucose <=> Amygdalin + H2O (R02985, EC 3.2.1.21). Catalysed by beta-glucosidase: LOOC260_119160.
  Lotaustralin => (2R)-2-Hydroxy-2-methylbutanenitrile. Lotaustralin + H2O <=> (2R)-2-Hydroxy-2-methylbutanenitrile + beta-D-Glucose (R10039, EC 3.2.1.21). Catalysed by beta-glucosidase: LOOC260_119160.
  Linamarin => Acetone cyanohydrin. Linamarin + H2O <=> Acetone cyanohydrin + beta-D-Glucose (R10040, EC 3.2.1.21). Catalysed by beta-glucosidase: LOOC260_119160.
